map04900 - Cordyceps militaris
KEGG pathway cmt04900
Organism: Cordyceps militaris (Eukaryotes > Fungi > Ascomycetes > Sordariomycetes)
Projected from a reference pathway through KEGG orthologs, so not all of it need apply to this organism.

## Genes
* CCM_03413: alpha/beta hydrolase fold-1 [K01052; EC 3.1.1.13]
* CCM_03975: alpha/beta hydrolase, putative [K01054; EC 3.1.1.23]
* CCM_02050: GTP cyclohydrolase I, putative [K01495; EC 3.5.4.16]
* CCM_07967: GTP cyclohydrolase I, putative [K01495; EC 3.5.4.16]
* CCM_04742: aromatic-L-amino-acid decarboxylase [K01593; EC 4.1.1.28, 4.1.1.105]
* CCM_03795: protein kinase gsk3 [K03083; EC 2.7.11.26]
* CCM_04804: heat shock 70 kDa protein [K03283]
* CCM_05489: heat shock protein 70 [K03283]
* CCM_07839: heat shock protein 90 [K04079]
* CCM_01235: mitogen-activated protein kinase [K04371; EC 2.7.11.24]
* CCM_07236: guanine nucleotide-binding protein alpha subunit [K04630]
* CCM_09683: G-protein alpha subunit [K04630]
* CCM_00128: histone deacetylase RpdA/Rpd3 [K06067; EC 3.5.1.98]
* CCM_04900: phosphatidylinositol 3-kinase tor2 [K07203; EC 2.7.11.1]
* CCM_04055: tubulin beta chain [K07375]
* CCM_07292: beta tubulin [K07375]
* CCM_06984: RNA polymerase II holoenzyme/mediator complex component Rgr1, putative [K15156]
